Isoleucine, leucine, valine biosynthesis in Mesotoga prima MesG1.Ag.4.2

Genome GCF_000147715.2 (Thermotogota); 3 of 11 orthologous groups present.

- LeuA, Isopropylmalate synthase (COG0119; EC 2.3.3.13): THEBA_RS13420 (WP_014731979.1, 417 aa)
  3-methyl-2-oxobutanoate + acetyl-CoA + H2O = (2S)-2-isopropylmalate + CoA + H(+)
- IlvE, Branched-chain amino acid aminotransferase (COG0115; EC 2.6.1.42): THEBA_RS06285 (WP_014730913.1, 294 aa), THEBA_RS10640 (WP_014731533.1, 283 aa)
  L-leucine + 2-oxoglutarate = 4-methyl-2-oxopentanoate + L-glutamate
- AspB, Alanine aminotransferase (COG0436; EC 2.6.1.2): THEBA_RS02340 (WP_014730282.1, 399 aa), THEBA_RS03380 (WP_014730445.1, 385 aa), THEBA_RS13220 (WP_014731952.1, 382 aa)
  L-alanine + 2-oxoglutarate = pyruvate + L-glutamate
Not found in this genome: IlvA (COG1171), IlvB (COG0028), IlvH (COG0440), IlvC (COG0059), IlvD (COG0129), LeuC (COG0065), LeuD (COG0066), TyrB (COG1448)
